Organism: Homo sapiens
Evidence: text mining, prediction, high-throughput screens or automatic expansion of pathway diagrams; not curated as such by hand

Text-mined or predicted regulation:
- HGF (Hepatocyte growth factor) acts on [this gene product] [REACH, Sparser; PMID 28675785, 30760737]
- HCK (Tyrosine-protein kinase HCK) acts on [this gene product] [NetworKIN; PMID 17570479]
- INSR (Insulin receptor) acts on [this gene product] [NetworKIN; PMID 17570479]
- SP1 (Transcription factor Sp1) induces transcription of [this gene product] [ExTRI, GEREDB; PMID 11953011, 18522535, 20977427]
- SP3 (Transcription factor Sp3) induces transcription of [this gene product] [ExTRI, GEREDB; PMID 18522535, 20977427]
- FOSB+JUN complex induces transcription of [this gene product] [ExTRI; PMID 20977427]
- FOSB+JUNB complex induces transcription of [this gene product] [ExTRI; PMID 20977427]
- FOSB+JUND complex induces transcription of [this gene product] [ExTRI; PMID 20977427]
- FOSL1+JUN complex induces transcription of [this gene product] [ExTRI; PMID 20977427]
- FOSL1+JUNB complex induces transcription of [this gene product] [ExTRI; PMID 20977427]
- FOSL1+JUND complex induces transcription of [this gene product] [ExTRI; PMID 20977427]
- FOSL2+JUN complex induces transcription of [this gene product] [ExTRI; PMID 20977427]
- FOSL2+JUNB complex induces transcription of [this gene product] [ExTRI; PMID 20977427]
- FOSL2+JUND complex induces transcription of [this gene product] [ExTRI; PMID 20977427]
- FOS+JUN complex induces transcription of [this gene product] [ExTRI; PMID 20977427]
- FOS+JUNB complex induces transcription of [this gene product] [ExTRI; PMID 20977427]
- FOS+JUND complex induces transcription of [this gene product] [ExTRI; PMID 20977427]
- JUN complex induces transcription of [this gene product] [ExTRI; PMID 20977427]
- JUNB complex induces transcription of [this gene product] [ExTRI; PMID 20977427]
- JUNB+JUND complex induces transcription of [this gene product] [ExTRI; PMID 20977427]
- JUND complex induces transcription of [this gene product] [ExTRI; PMID 20977427]
- JUN+JUNB complex induces transcription of [this gene product] [ExTRI; PMID 20977427]
- JUN+JUND complex induces transcription of [this gene product] [ExTRI; PMID 20977427]
- KLF9 (Krueppel-like factor 9) induces transcription of [this gene product] [ExTRI; PMID 11953011]
- MEF2B (Myocyte-specific enhancer factor 2B) induces transcription of [this gene product] [ExTRI; PMID 10995769]
- PAX3 (Paired box protein Pax-3) induces transcription of [this gene product] [ExTRI; PMID 18522535]
- TFAP2A (Transcription factor AP-2-alpha) induces transcription of [this gene product] [ExTRI; PMID 19463168]
- TP53 (Cellular tumor antigen p53) induces transcription of [this gene product] [ExTRI, PAZAR, ReMap, DoRothEA confidence B; PMID 23264849]
- TP63 (Tumor protein 63) induces transcription of [this gene product] [ExTRI; PMID 23264849]
- Transcription factors without a cited paper, each regulates transcription of [this gene product]: ADNP, E2F7, FOXP2, STAT2, ZNF92 [ReMap, DoRothEA confidence D]; CEBPA, CTCF, EGR1, ESR1, HNF4A, SOX2, SPI1, TFAP2C [PAZAR, DoRothEA confidence D]; ETS1 [RegNetwork, TRED, DoRothEA confidence D]; FOS [ENCODE-proximal, HOCOMOCO, PAZAR, DoRothEA confidence C]; NR3C1 [ENCODE-proximal]
- Phosphorylation at Tyr702 by GAS6 [REACH, Sparser; PMID 27829217, 28049763]
- Phosphorylation at Tyr779 by HGF [REACH, Sparser; PMID 28675785, 30760737]; GAS6 [Sparser; PMID 27829217]; SRC [Sparser; PMID 28675785]
- Phosphorylation at Tyr821 by BMX [PhosphoNetworks]

Target: AXL
Identifier: P30530
Protein name: Tyrosine-protein kinase receptor UFO